Organism: Rattus norvegicus

Inferred computationally, by protein orthology, from the curated human pathway; names of forms and residue numbers follow that pathway's proteins.

Steps (the source gives no order):

Step 1: FSTL3 binds Activin
Equation: 2 FSTL3 + Activin A,AB,B -> Activin A,AB,B:FSTL3
Location: extracellular region
Where:
  Activin A,AB,B = any of INHBA dimer, INHBA:INHBB, INHBB dimer
  INHBA dimer = complex of 2 INHBA
  INHBA:INHBB = complex of INHBB, INHBA
  INHBB dimer = complex of 2 INHBB
  Activin A,AB,B:FSTL3 = complex of 2 FSTL3, Activin A,AB,B
PMID: 11956142, 11459787, 12697670, 18768470

Step 2: Follistatin (FST) binds Activin
Equation: 2 FST + Activin A,AB,B -> Activin A,AB,B:FST
Location: extracellular region
Where:
  Activin A,AB,B:FST = complex of 2 FST, Activin A,AB,B
PMID: 1592877, 12697670, 8033815, 16198295, 7678220

Members (4): Fst, Fstl3, Inhba, Inhbb

Name of the pathway: Antagonism of Activin by Follistatin
Reactome R-RNO-2473224

Part of: Signaling by Activin

PMID: 17229845, 7885475, 15451564, 19273500